sphingolipid biosynthesis (plants)

Organism: Olea europaea var. sylvestris
Source: Oeuropaea_sylvestrisCyc enzyme list, placed on PMN pathways by enzyme name (computationally predicted pathway/genome database)

Identifier: PWY-5129
Synonyms: ceramide biosynthesis (plants)
Pathway class: Sphingolipid Biosynthesis
Evidence in the reference record: computational

Summary (from the reference record of this pathway):
General Background Sphingolipids are ubiquitous components of eukaryotic cells. They are composed of a long-chain base (amino alcohol), an amide linked fatty acyl chain, and a polar head. The predominant long-chain bases in plants are C18 amino alcohols, with sphinganine, 4-hydroxysphinganine, and 4-hydroxy-8-sphingenine being the prevalent long-chain bases. Whilst, the prevalent long-chain bases of many mammalian sphingolipids, sphingosine (4-sphingenine), is found only in trace amounts in plants. The predominant fatty acyl chains in plants are alpha-hydroxy fatty acids, with saturated C22 to C26 hydroxy fatty acyl chains, especially 2-hydroxylignoceric acid, are the most common ones. Ceramide (without a polar head group), glucosylceramide, and derivatives of inositolphosphorylceramide are the predominant plant sphingolipids. Sphingomyelin, which has phosphocholine as the polar head group and is the major phosphosphingolipid in animals, has not been detected in plants. On the other hand, yeast contains exclusively inositolphosphorylceramides. Species- and tissue-specific diversity of the long-chain base and fatty acyl chain exists in plant glucosylceramides. In general, seed glucosylceramides are enriched with dihydroxy long-chain bases and C16 to C20 saturated hydroxy fatty acids. In contrast, leaves are enriched with trihydroxy long-chain bases and very long-chain (C20 to C26) saturated and monoenoic hydroxy fatty acids. Monoenoic hydroxyl fatty acids are predominantly found in glucosylceramides from cold hardy crops and Arabidopsis. It is estimated that sphingolipids account for up to 10% of total lipids in plants. Glucosylceramide is the major sphingolipid. It is a significant lipid component of the plant cell plasma and tonoplast. While our knowledge of sphingolipid functions are mainly learned from studies in mammals and yeast, plant sphingolipids are thought to serve as membrane structural components and signal molecules. About This Pathway Two mechanisms were shown for ceramide formation via condensation of a fatty acyl group with the amino group of a long chain base. One utilizes acyl-CoAs and is catalyzed by sphinganine N-acyltransferase, the other uses free fatty acids by ceramide synthase. The sphinganine N-acyltransferase route is most likely the major route in plants. The relative activity of sphinganine N-acyltransferase using acyl-CoA of varying chain length from 16 to 24 carbons parallel the distribution of fatty acyl chains in glucosylceramides from different plant sources. It suggests that sphinganine N-acyltransferase plays a key role in determining the respective acyl chain composition of naturally occurring plant glucosylceramides. Although hydroxylation of the long chain base can occur with free sphinganine, hydroxylation and desaturation of long chain bases, as well as alpha-hydroxylation of fatty acyl chains, occur primarily after the formation of ceramides.

Reactions in order:
1. H+ + L-serine + palmitoyl-CoA => CO2 + 3-dehydrosphinganine + coenzyme A (EC 2.3.1.50; SERINE-C-PALMITOYLTRANSFERASE-RXN)
   enzyme: serine palmitoyltransferase, encoded by Oeu040325.1, Oeu030644.1, Oeu019022.1, Oeu019029.1
2. 3-dehydrosphinganine + NADPH + H+ => sphinganine + NADP+ (EC 1.1.1.102; 3-DEHYDROSPHINGANINE-REDUCTASE-RXN)
   enzyme: 3-dehydrosphinganine reductase, encoded by Oeu021840.1
   enzyme: 3-ketodihydrosphingosine reductase, encoded by Oeu030324.1
3. sphinganine + an acyl-CoA => a dihydroceramide + coenzyme A + H+ (EC 2.3.1.24; RXN-7792)
   no enzyme is linked to this step in the database
4. a dihydroceramide + a sterol 3-glucoside => a β-D-glucosyl-N-acylsphinganine + a sterol (EC 2.4.1; RXN-7801)
   no enzyme is linked to this step in the database
5. UDP-α-D-glucose + a dihydroceramide => a β-D-glucosyl-N-acylsphinganine + UDP + H+ (EC 2.4.1.80; RXN-7793)
   enzyme: Ceramide glucosyltransferase, encoded by Oeu064178.1
   follows step 3
6. a β-D-glucosyl-N-acylsphinganine + dioxygen + 2 ferrocytochrome b5 + 2 H+ => a β-D-glucosyl-N-acylsphingosine + 2 ferricytochrome b5 + 2 H2O (EC 1.14.19.17; RXN-11341)
   no enzyme is linked to this step in the database
   follows step 4
7. a dihydroceramide + dioxygen + 2 ferrocytochrome b5 + 2 H+ => a (C18)-phytoceramide + H2O + 2 ferricytochrome b5 (EC 1.14.18.5; RXN-14250)
   enzyme: sphingolipid 4-monooxygenase, encoded by Oeu001573.1, Oeu046080.1, Oeu039500.1, Oeu014030.1, Oeu061457.2
   follows step 3
8. a (C18)-phytoceramide + dioxygen + 2 ferrocytochrome b5 + 2 H+ => an (8E)-4-hydroxysphing-8-enine ceramide + 2 ferricytochrome b5 + 2 H2O (EC 1.14.19.29; RXN-7798)
   enzyme: ceramide II desaturase, encoded by Oeu063555.2, Oeu003987.1, Oeu063672.1, Oeu009350.1, Oeu036586.3, Oeu036587.1
9. a dihydroceramide + ATP => a dihydroceramide 1-phosphate + ADP + H+ (EC 2.7.1.138; RXN-7799)
   enzyme: Ceramide kinase, encoded by Oeu021693.1
   follows step 3
10. a dihydroceramide + dioxygen + 2 ferrocytochrome b5 + 2 H+ => a (2'R)-2'-hydroxydihydroceramide + 2 ferricytochrome b5 + H2O (EC 1.14.18.7; RXN-7796)
   no enzyme is linked to this step in the database
   follows step 3
11. a 1-phosphatidyl-1D-myo-inositol + a dihydroceramide => an inositol phosphodihydroceramide + a 1,2-diacyl-sn-glycerol (EC 2.7.1; RXN-7795)
   enzyme: inositolphosphorylceramide synthase, encoded by Oeu003407.1, Oeu009910.1, Oeu018337.1, Oeu036202.3
   follows step 3
12. sphinganine + ATP => H+ + sphinganine 1-phosphate + ADP (EC 2.7.1.91; SPHINGANINE-KINASE-RXN)
   enzyme: sphinganine kinase, encoded by Oeu053937.2, Oeu006789.1, Oeu064128.1, Oeu013089.1
   follows step 2
13. sphinganine + dioxygen + 2 ferrocytochrome b5 + 2 H+ => phytosphingosine + H2O + 2 ferricytochrome b5 (EC 1.14.18.5; RXN3O-1380)
   no enzyme is linked to this step in the database
   follows step 2

Genes (27): Oeu040325.1, Oeu030644.1, Oeu019022.1, Oeu019029.1, Oeu021840.1, Oeu030324.1, Oeu064178.1, Oeu001573.1, Oeu046080.1, Oeu039500.1, Oeu014030.1, Oeu061457.2, Oeu063555.2, Oeu003987.1, Oeu063672.1, Oeu009350.1, Oeu036586.3, Oeu036587.1, Oeu021693.1, Oeu003407.1, Oeu009910.1, Oeu018337.1, Oeu036202.3, Oeu053937.2, Oeu006789.1, Oeu064128.1, Oeu013089.1
